Fatty acid degradation - Cellulomonas flavigena
KEGG pathway cfl00071
Organism: Cellulomonas flavigena (Prokaryotes > Bacteria > Actinomycetota > Cellulomonas)
Genes are placed on KEGG's reference pathway by orthology. The organism may not use every step.
Class: Metabolism > Lipid metabolism

[beta-Oxidation (module M00087, partly present)]
(1) Palmitoyl-CoA => trans-Hexadec-2-enoyl-CoA. Palmitoyl-CoA + FAD <=> trans-Hexadec-2-enoyl-CoA + FADH2 (R01279, EC 1.3.3.6). Catalysed by acyl-CoA oxidase: Cfla_2935.
(2) trans-Hexadec-2-enoyl-CoA <=> (S)-3-Hydroxyhexadecanoyl-CoA. Reaction R04738. No gene is listed for this step.
(3) (S)-3-Hydroxyhexadecanoyl-CoA <=> 3-Oxopalmitoyl-CoA. Reaction R04737. No gene is listed for this step.
(4) 3-Oxopalmitoyl-CoA <=> Tetradecanoyl-CoA + Acetyl-CoA. Tetradecanoyl-CoA + Acetyl-CoA <=> CoA + 3-Oxopalmitoyl-CoA (R03991, EC 2.3.1.16). Catalysed by acetyl-CoA acyltransferase: Cfla_1725.
(5) Tetradecanoyl-CoA => trans-Tetradec-2-enoyl-CoA. Tetradecanoyl-CoA + FAD <=> trans-Tetradec-2-enoyl-CoA + FADH2 (R03990, EC 1.3.3.6). Catalysed by acyl-CoA oxidase: Cfla_2935.
(6) trans-Tetradec-2-enoyl-CoA <=> (S)-3-Hydroxytetradecanoyl-CoA. Reaction R04740. No gene is listed for this step.
(7) (S)-3-Hydroxytetradecanoyl-CoA <=> 3-Oxotetradecanoyl-CoA. Reaction R04739. No gene is listed for this step.
(8) 3-Oxotetradecanoyl-CoA <=> Lauroyl-CoA + Acetyl-CoA. Lauroyl-CoA + Acetyl-CoA <=> CoA + 3-Oxotetradecanoyl-CoA (R03858, EC 2.3.1.16). Catalysed by acetyl-CoA acyltransferase: Cfla_1725.
(9) Lauroyl-CoA => 2-trans-Dodecenoyl-CoA. Lauroyl-CoA + FAD <=> 2-trans-Dodecenoyl-CoA + FADH2 (R03857, EC 1.3.3.6). Catalysed by acyl-CoA oxidase: Cfla_2935.
(10) 2-trans-Dodecenoyl-CoA <=> (S)-3-Hydroxydodecanoyl-CoA. Reaction R04170. No gene is listed for this step.
(11) (S)-3-Hydroxydodecanoyl-CoA <=> 3-Oxododecanoyl-CoA. Reaction R04741. No gene is listed for this step.
(12) 3-Oxododecanoyl-CoA <=> Decanoyl-CoA + Acetyl-CoA. Decanoyl-CoA + Acetyl-CoA <=> CoA + 3-Oxododecanoyl-CoA (R04742, EC 2.3.1.16). Catalysed by acetyl-CoA acyltransferase: Cfla_1725.
(13) Decanoyl-CoA => trans-Dec-2-enoyl-CoA. Decanoyl-CoA + FAD <=> trans-Dec-2-enoyl-CoA + FADH2 (R04754, EC 1.3.3.6). Catalysed by acyl-CoA oxidase: Cfla_2935.
(14) trans-Dec-2-enoyl-CoA <=> (S)-Hydroxydecanoyl-CoA. Reaction R04744. No gene is listed for this step.
(15) (S)-Hydroxydecanoyl-CoA <=> 3-Oxodecanoyl-CoA. Reaction R04743. No gene is listed for this step.
(16) 3-Oxodecanoyl-CoA <=> Octanoyl-CoA + Acetyl-CoA. Octanoyl-CoA + Acetyl-CoA <=> CoA + 3-Oxodecanoyl-CoA (R03778, EC 2.3.1.16). Catalysed by acetyl-CoA acyltransferase: Cfla_1725.
(17) Octanoyl-CoA => trans-Oct-2-enoyl-CoA. Octanoyl-CoA + FAD <=> trans-Oct-2-enoyl-CoA + FADH2 (R03777, EC 1.3.3.6). Catalysed by acyl-CoA oxidase: Cfla_2935.
(18) trans-Oct-2-enoyl-CoA <=> (S)-3-Hydroxyoctanoyl-CoA. Reaction R04746. No gene is listed for this step.
(19) (S)-3-Hydroxyoctanoyl-CoA <=> 3-Oxooctanoyl-CoA. Reaction R04745. No gene is listed for this step.
(20) 3-Oxooctanoyl-CoA <=> Hexanoyl-CoA + Acetyl-CoA. Hexanoyl-CoA + Acetyl-CoA <=> CoA + 3-Oxooctanoyl-CoA (R04747, EC 2.3.1.16). Catalysed by acetyl-CoA acyltransferase: Cfla_1725.
(21) Hexanoyl-CoA => trans-Hex-2-enoyl-CoA. Hexanoyl-CoA + FAD <=> trans-Hex-2-enoyl-CoA + FADH2 (R04751, EC 1.3.3.6). Catalysed by acyl-CoA oxidase: Cfla_2935.
(22) trans-Hex-2-enoyl-CoA <=> (S)-Hydroxyhexanoyl-CoA. Reaction R04749. No gene is listed for this step.
(23) (S)-Hydroxyhexanoyl-CoA <=> 3-Oxohexanoyl-CoA. Reaction R04748. No gene is listed for this step.
(24) 3-Oxohexanoyl-CoA <=> Butanoyl-CoA + Acetyl-CoA. Acetyl-CoA + Butanoyl-CoA <=> CoA + 3-Oxohexanoyl-CoA (R01177, EC 2.3.1.16, 2.3.1.9). Catalysed by acetyl-CoA C-acetyltransferase: Cfla_0291, Cfla_2937; acetyl-CoA acyltransferase: Cfla_1725.
(25) Butanoyl-CoA => Crotonoyl-CoA. Butanoyl-CoA + FAD <=> FADH2 + Crotonoyl-CoA (R01175, EC 1.3.3.6). Catalysed by acyl-CoA oxidase: Cfla_2935.
(26) Crotonoyl-CoA <=> (S)-3-Hydroxybutanoyl-CoA. Reaction R03026. No gene is listed for this step.
(27) (S)-3-Hydroxybutanoyl-CoA <=> Acetoacetyl-CoA. Reaction R01975. No gene is listed for this step.
(28) Acetoacetyl-CoA <=> Acetyl-CoA. 2 Acetyl-CoA <=> CoA + Acetoacetyl-CoA (R00238, EC 2.3.1.16, 2.3.1.9). Catalysed by acetyl-CoA C-acetyltransferase: Cfla_0291, Cfla_2937; acetyl-CoA acyltransferase: Cfla_1725.

[Further reactions]
* Hexadecanoic acid <=> Palmitoyl-CoA. ATP + Hexadecanoic acid + CoA <=> AMP + Palmitoyl-CoA + Diphosphate (R01280, EC 6.2.1.3). Catalysed by long-chain-fatty-acid---CoA ligase: Cfla_1185, Cfla_1398, Cfla_2070.
* Primary alcohol <=> Aldehyde. Primary alcohol + NAD+ <=> Aldehyde + NADH + H+ (R00623, EC 1.1.1.1). Catalysed by acetaldehyde dehydrogenase / alcohol dehydrogenase: Cfla_1049.
* Oxidized rubredoxin => Reduced rubredoxin. 2 Reduced rubredoxin + NAD+ + H+ <=> 2 Oxidized rubredoxin + NADH (R02000, EC 1.18.1.3). Catalysed by 3-phenylpropionate/trans-cinnamate dioxygenase ferredoxin reductase component: Cfla_2531.

[Modules complete in this genome]
* beta-Oxidation, acyl-CoA synthesis (M00086)
